Pathway: Amino sugar and nucleotide sugar metabolism - Luteimonas fraxinea
KEGG pathway lfx00520
Organism: Luteimonas fraxinea (Prokaryotes > Bacteria > other Gammaproteobacteria > Luteimonas)
Projected from a reference pathway through KEGG orthologs, so not all of it need apply to this organism.
Class: Metabolism > Glycan biosynthesis and metabolism

UDP-MurNAc biosynthesis, Fru-6P => UDP-MurNAc (module M00995, complete in this genome)
(1) D-Fructose 6-phosphate => D-Glucosamine 6-phosphate. L-Glutamine + D-Fructose 6-phosphate <=> L-Glutamate + D-Glucosamine 6-phosphate (R00768, EC 2.6.1.16). Catalysed by glutamine---fructose-6-phosphate transaminase (isomerizing): glmS (LU699_09590), glmS (LU699_11325).
(2) D-Glucosamine 6-phosphate <=> alpha-D-Glucosamine 1-phosphate. alpha-D-Glucosamine 1-phosphate <=> D-Glucosamine 6-phosphate (R02060, EC 5.4.2.10). Catalysed by phosphoglucosamine mutase: glmM (LU699_14510).
(3) alpha-D-Glucosamine 1-phosphate => N-Acetyl-alpha-D-glucosamine 1-phosphate. Acetyl-CoA + alpha-D-Glucosamine 1-phosphate <=> CoA + N-Acetyl-alpha-D-glucosamine 1-phosphate (R05332, EC 2.3.1.157). Catalysed by bifunctional UDP-N-acetylglucosamine pyrophosphorylase / glucosamine-1-phosphate N-acetyltransferase: glmU (LU699_11280).
(4) N-Acetyl-alpha-D-glucosamine 1-phosphate => UDP-N-acetyl-alpha-D-glucosamine. UTP + N-Acetyl-alpha-D-glucosamine 1-phosphate <=> Diphosphate + UDP-N-acetyl-alpha-D-glucosamine (R00416, EC 2.7.7.23). Catalysed by bifunctional UDP-N-acetylglucosamine pyrophosphorylase / glucosamine-1-phosphate N-acetyltransferase: glmU.
(5) UDP-N-acetyl-alpha-D-glucosamine => UDP-N-acetyl-3-(1-carboxyvinyl)-D-glucosamine. Phosphoenolpyruvate + UDP-N-acetyl-alpha-D-glucosamine <=> UDP-N-acetyl-3-(1-carboxyvinyl)-D-glucosamine + Orthophosphate (R00660, EC 2.5.1.7). Catalysed by UDP-N-acetylglucosamine 1-carboxyvinyltransferase: murA (LU699_13830).
(6) UDP-N-acetyl-3-(1-carboxyvinyl)-D-glucosamine => UDP-N-acetylmuramate. UDP-N-acetylmuramate + NAD+ <=> UDP-N-acetyl-3-(1-carboxyvinyl)-D-glucosamine + NADH + H+ (R03191, EC 1.3.1.98). Catalysed by UDP-N-acetylmuramate dehydrogenase: murB (LU699_16330). Alternatively: UDP-N-acetylmuramate + NADP+ <=> UDP-N-acetyl-3-(1-carboxyvinyl)-D-glucosamine + NADPH + H+ (R03192, EC 1.3.1.98). Catalysed by UDP-N-acetylmuramate dehydrogenase: murB.

UDP-MurNAc biosynthesis, anhMurNAc => UDP-MurNAc (module M00996, complete in this genome)
(1) 1,6-Anhydro-N-acetyl-beta-muramate => N-Acetylmuramic acid 6-phosphate. ATP + 1,6-Anhydro-N-acetyl-beta-muramate + H2O <=> ADP + N-Acetylmuramic acid 6-phosphate (R12755, EC 2.7.1.170). Catalysed by anhydro-N-acetylmuramic acid kinase: LU699_08480.
(2) N-Acetylmuramic acid 6-phosphate => N-Acetylmuramate. N-Acetylmuramic acid 6-phosphate + H2O <=> N-Acetylmuramate + Orthophosphate (R11785, EC 3.1.3.105). Catalysed by N-acetyl-D-muramate 6-phosphate phosphatase: LU699_17270.
(3) N-Acetylmuramate => N-Acetylmuramic acid alpha-1-phosphate. N-Acetylmuramate + ATP <=> N-Acetylmuramic acid alpha-1-phosphate + ADP (R11024, EC 2.7.1.221). Catalysed by N-acetylmuramate 1-kinase: LU699_07255.
(4) N-Acetylmuramic acid alpha-1-phosphate => UDP-N-acetylmuramate. N-Acetylmuramic acid alpha-1-phosphate + UTP <=> UDP-N-acetylmuramate + Diphosphate (R11025, EC 2.7.7.99). Catalysed by N-acetyl-alpha-D-muramate 1-phosphate uridylyltransferase: LU699_13880.

UDP-Glc biosynthesis, Glc => UDP-Glc (module M00549, complete in this genome)
(1) alpha-D-Glucose => alpha-D-Glucose 6-phosphate. ATP + alpha-D-Glucose <=> ADP + alpha-D-Glucose 6-phosphate (R01786, EC 2.7.1.2). Catalysed by glucokinase: glk (LU699_01075).
(2) alpha-D-Glucose 6-phosphate <=> D-Glucose 1-phosphate. D-Glucose 1-phosphate <=> alpha-D-Glucose 6-phosphate (R00959, EC 5.4.2.2). Catalysed by phosphomannomutase / phosphoglucomutase: LU699_08410, LU699_11975.
(3) D-Glucose 1-phosphate <=> UDP-glucose. UTP + D-Glucose 1-phosphate <=> Diphosphate + UDP-glucose (R00289, EC 2.7.7.9). Catalysed by UTP--glucose-1-phosphate uridylyltransferase: galU (LU699_01625).

GDP-Man biosynthesis, Fru-6P => GDP-Man (module M01000, complete in this genome)
(1) D-Fructose 6-phosphate <=> D-Mannose 6-phosphate. D-Mannose 6-phosphate <=> D-Fructose 6-phosphate (R00772, EC 5.3.1.8). Catalysed by mannose-1-phosphate guanylyltransferase / mannose-6-phosphate isomerase: LU699_11970.
(2) D-Mannose 6-phosphate <=> D-Mannose 1-phosphate (R01818, EC 5.4.2.8). Catalysed by phosphomannomutase / phosphoglucomutase: LU699_08410, LU699_11975.
(3) D-Mannose 1-phosphate <=> GDP-mannose. GTP + D-Mannose 1-phosphate <=> Diphosphate + GDP-mannose (R00885, EC 2.7.7.13). Catalysed by mannose-1-phosphate guanylyltransferase / mannose-6-phosphate isomerase: LU699_11970.

UDP-GlcA/GalA biosynthesis, UDP-Glc => UDP-GlcA => UDP-GalA (module M00999, complete in this genome)
(1) UDP-glucose => UDP-glucuronate. UDP-glucose + H2O + 2 NAD+ <=> UDP-glucuronate + 2 NADH + 2 H+ (R00286, EC 1.1.1.22). Catalysed by UDPglucose 6-dehydrogenase: LU699_09545.
(2) UDP-glucuronate <=> UDP-D-galacturonate (R01385, EC 5.1.3.6). Catalysed by UDP-glucuronate 4-epimerase: LU699_09540.

Further reactions
* UDP-glucose <=> UDP-alpha-D-galactose (R00291, EC 5.1.3.2). Catalysed by UDP-glucose 4-epimerase: galE (LU699_09660).
* N-Acetyl-D-glucosamine => N-Acetyl-alpha-D-glucosamine 1-phosphate. N-Acetyl-D-glucosamine + ATP <=> N-Acetyl-alpha-D-glucosamine 1-phosphate + ADP (R08968, EC 2.7.1.162, 2.7.1.-). Catalysed by N-acetylmuramate 1-kinase: LU699_07255.
* Chitobiose => N-Acetyl-D-glucosamine. Chitobiose + H2O <=> 2 N-Acetyl-D-glucosamine (R00022, EC 3.2.1.52). Catalysed by beta-N-acetylhexosaminidase: nagZ (LU699_00620).
* alpha-D-Glucose 6-phosphate <=> beta-D-Fructose 6-phosphate (R02740, EC 5.3.1.9). Catalysed by glucose-6-phosphate isomerase: pgi (LU699_14325).
* alpha-D-Glucose 6-phosphate <=> D-Fructose 6-phosphate (R13199, EC 5.3.1.9). Catalysed by glucose-6-phosphate isomerase: pgi.
* D-Glucose 1-phosphate => dTDP-glucose. dTTP + D-Glucose 1-phosphate <=> Diphosphate + dTDP-glucose (R02328, EC 2.7.7.24). Catalysed by glucose-1-phosphate thymidylyltransferase: rfbA (LU699_11995).
* D-Mannose => D-Mannose 6-phosphate. Protein N(pi)-phospho-L-histidine + D-Mannose <=> Protein histidine + D-Mannose 6-phosphate (R02630, EC 2.7.1.191). Catalysed by mannose PTS system EIIA component: LU699_13770.
* D-Fructose => D-Fructose 6-phosphate. ATP + D-Fructose <=> ADP + D-Fructose 6-phosphate (R00760, EC 2.7.1.4). Catalysed by fructokinase: LU699_06315.

Modules complete in this genome
* UDP-Glc biosynthesis, Glc => UDP-Glc (M00549)
* UDP-GlcNAc biosynthesis, prokaryotes, Fru-6P => UDP-GlcNAc (M00909)
* UDP-MurNAc biosynthesis, Fru-6P => UDP-MurNAc (M00995)
* UDP-GlcA/GalA biosynthesis, UDP-Glc => UDP-GlcA => UDP-GalA (M00999)
* UDP-MurNAc biosynthesis, anhMurNAc => UDP-MurNAc (M00996)
* GDP-Man biosynthesis, Fru-6P => GDP-Man (M01000)
